Target: Defb28
Organism: Mus musculus (translated from human by orthology)
Evidence: text mining, prediction, high-throughput screens or automatic expansion of pathway diagrams; not curated as such by hand
Identifier: Q3V2L0

Text-mined or predicted regulation:
- Transcription factors without a cited paper, each regulates transcription of Defb28: Ctcf, Egr1, Esr1, Fos, Hnf4a, Prdm14, Sox2, Znf263 [PAZAR, DoRothEA confidence D]; Epas1, Foxk2, Hsf1, Ikzf1, Nr1h3 [ReMap, DoRothEA confidence D]